EMBL GEMs Bacteroides ihuae Marseille P2824: Membrane Lipid Metabolism
Organism: Bacteroides ihuae Marseille P2824
17 reactions and 11 genes.
The model file names no subsystems; reactions are grouped by the subsystem or pathway that their identifiers have in BiGG, VMH, KEGG or MetaCyc, so a group may be only a fragment of its pathway.

1. Acetyl-CoA C-acyltransferase (tetradecanoyl-CoA) (r) (ACACT7r), EC 2.3.1.9
   Acetyl-CoA + Tetradecanoyl-CoA (n-C14:0CoA) <-> 3-Oxohexadecanoyl-CoA + CoA  (cytosol)

2. 3-hydroxyacyl-CoA dehydrogenase (3-oxohexadecanoyl-CoA) (HACD7), EC 1.1.1.35
   3-Oxohexadecanoyl-CoA + H+ + NADH <-> (S)-3-Hydroxyhexadecanoyl-CoA + NAD+  (cytosol)

3. 3-hydroxyacyl-CoA dehydratase (3-hydroxyhexadecanoyl-CoA) (ECOAH7), EC 4.2.1.74
   (S)-3-Hydroxyhexadecanoyl-CoA <-> H2O + Trans-Hexadec-2-enoyl-CoA  (cytosol)

4. Acyl-CoA dehydrogenase (hexadecanoyl-CoA) (ACOAD7f), EC 1.3.99.3
   FAD + Palmitoyl-CoA (n-C16:0CoA) <-> FADH2 + Trans-Hexadec-2-enoyl-CoA  (cytosol)
   Genes: WP_071145940.1

5. Acetyl-CoA carboxylase (ACCOAC), EC 6.4.1.2
   Acetyl-CoA + ATP + Bicarbonate -> ADP + H+ + Malonyl-CoA + Phosphate  (cytosol)
   Genes: WP_071145701.1 and WP_071146005.1

6. Malonyl-CoA-ACP transacylase (MCOATA), EC 2.3.1.86
   Acyl carrier protein + Malonyl-CoA <-> CoA + Malonyl-[acyl-carrier protein]  (cytosol)
   Genes: WP_071146534.1

7. Beta-ketoacyl-ACP synthase (KAS14), EC 2.3.1.86
   Acetyl-ACP + H+ + Malonyl-[acyl-carrier protein] -> Acyl carrier protein + Acetoacetyl-ACP + CO2  (cytosol)
   Genes: WP_071145662.1 or WP_071145804.1 or WP_071147493.1 or WP_071147628.1 or WP_071147634.1

8. Acetyl-CoA ACP transacylase (ACOATA), EC 2.3.1.86
   Acyl carrier protein + Acetyl-CoA <-> Acetyl-ACP + CoA  (cytosol)
   Genes: WP_071145662.1 or WP_071145804.1 or WP_071147493.1 or WP_071147628.1 or WP_071147634.1 or (WP_002558672.1 and WP_071145662.1)

9. Beta-ketoacyl-ACP synthase (2) (KAS15), EC 2.3.1.180
   Acetyl-CoA + H+ + Malonyl-[acyl-carrier protein] -> Acetoacetyl-ACP + CO2 + CoA  (cytosol)
   Genes: WP_071145662.1 or WP_071145804.1 or WP_071147493.1 or WP_071147628.1

10. 3-hydroxy-myristoyl-ACP synthesis (KAS16)
   Dodecanoyl-ACP (n-C12:0ACP) + 2 H+ + Malonyl-[acyl-carrier protein] + NADPH -> (R)-3-Hydroxytetradecanoyl-[acyl-carrier protein] + Acyl carrier protein + CO2 + NADP+  (cytosol)
   Genes: (WP_071147493.1 and WP_071147635.1) or (WP_071147634.1 and WP_071147635.1)

11. Malonyl-ACP decarboxylase (MACPD), EC 4.1.1.87
   H+ + Malonyl-[acyl-carrier protein] -> Acetyl-ACP + CO2  (cytosol)
   Genes: WP_071145662.1 or WP_071145804.1 or WP_071147493.1 or WP_071147628.1 or WP_071147634.1

12. Acyl-CoA dehydrogenase (butanoyl-CoA) (ACOAD1f), EC 1.3.99.3
   Butanoyl-CoA + FAD <-> Crotonoyl-CoA + FADH2  (cytosol)
   Genes: WP_071145940.1

13. Acyl-CoA dehydrogenase (hexanoyl-CoA) (ACOAD2f), EC 1.3.99.3
   FAD + Hexanoyl-CoA (n-C6:0CoA) <-> FADH2 + Trans-Hex-2-enoyl-CoA  (cytosol)
   Genes: WP_071145940.1

14. Acyl-CoA dehydrogenase (decanoyl-CoA) (ACOAD4f), EC 1.3.99.3
   Decanoyl-CoA (n-C10:0CoA) + FAD <-> Trans-Dec-2-enoyl-CoA + FADH2  (cytosol)
   Genes: WP_071145940.1

15. Acyl-CoA dehydrogenase (tetradecanoyl-CoA) (ACOAD6f), EC 1.3.99.3
   FAD + Tetradecanoyl-CoA (n-C14:0CoA) <-> FADH2 + Trans-Tetradec-2-enoyl-CoA  (cytosol)
   Genes: WP_071145940.1

16. Acyl-CoA dehydrogenase (octadecanoyl-CoA) (ACOAD8f)
   FAD + Stearoyl-CoA (n-C18:0CoA) <-> FADH2 + Trans-Octadec-2-enoyl-CoA  (cytosol)
   Genes: WP_071145940.1

17. 3-cis-2-trans-enoyl-CoA isomerase (CTECOAI8), EC 5.3.3.8
   Octadecenoyl-CoA (n-C18:1CoA) <-> Trans-Octadec-2-enoyl-CoA  (cytosol)

Genes: WP_071145701.1, WP_071146005.1, WP_071145940.1, WP_071145662.1, WP_071145804.1, WP_071147493.1, WP_071147628.1, WP_071147634.1, WP_002558672.1, WP_071147635.1, WP_071146534.1